Pathway: Dioxin degradation - Syntrophotalea acetylenivorans
KEGG pathway pef00621
Organism: Syntrophotalea acetylenivorans (Prokaryotes > Bacteria > Thermodesulfobacteriota > Syntrophotalea)
Genes are placed on KEGG's reference pathway by orthology. The organism may not use every step.
Class: Metabolism > Xenobiotics biodegradation and metabolism

Dioxins and dioxin-like compounds, including PCDDs, PCDFs and PCBs, are persistent organic pollutants (POPs) that are resistant to environmental degradation. However, POPs can be degraded by certain microorganisms with acquisition of a novel set of enzymes, such as biphenyl degradation by Paraburkholderia xenovorans LB400 involving four novel enzymes encoded in operon-like structures. DDT, another POP, and carbazol are also known to be degraded in similar pathways.

Reactions:
4-Hydroxy-2-oxopentanoate => Pyruvate + Acetaldehyde. Acetaldehyde + Pyruvate <=> 4-Hydroxy-2-oxopentanoate (R00750, EC 4.1.3.39). Catalysed by 4-hydroxy 2-oxovalerate aldolase: A7E78_12080.
2-Hydroxymuconate <=> gamma-Oxalocrotonate (R03966, EC 5.3.2.6). Catalysed by 4-oxalocrotonate tautomerase: A7E78_10020.
